# Dioxin degradation - Megasphaera massiliensis
KEGG pathway mmax00621
Organism: Megasphaera massiliensis (Prokaryotes > Bacteria > other Bacillota > Megasphaera)
Projected from a reference pathway through KEGG orthologs, so not all of it need apply to this organism.
Class: Metabolism > Xenobiotics biodegradation and metabolism

## Reactions
4-Hydroxy-2-oxopentanoate => Pyruvate + Acetaldehyde. Acetaldehyde + Pyruvate <=> 4-Hydroxy-2-oxopentanoate (R00750, EC 4.1.3.39). Catalysed by 4-hydroxy 2-oxovalerate aldolase: LCQ47_00605.
2-Hydroxymuconate <=> gamma-Oxalocrotonate (R03966, EC 5.3.2.6). Catalysed by 4-oxalocrotonate tautomerase: LCQ47_00800.
